Tetrahydrofolate biosynthesis in Nocardioides turkmenicus

Class: Cofactor biosynthesis. Proteins placed by automatic annotation (unreviewed entries).

Sub-pathway: 2-amino-4-hydroxy-6-hydroxymethyl-7,8-dihydropteridine diphosphate from 7,8-dihydroneopterin triphosphate
Step 3 of 4: dihydroneopterin aldolase (EC 4.1.2.25). Genes: folB (G5C66_02830, A0A6M1QPP7)
  7,8-dihydroneopterin = 6-hydroxymethyl-7,8-dihydropterin + glycolaldehyde [RHEA:10540]
Step 4 of 4: 2-amino-4-hydroxy-6-hydroxymethyldihydropteridine diphosphokinase (EC 2.7.6.3). Genes: folK (G5C66_02825, A0A6M1QUZ9)
  6-hydroxymethyl-7,8-dihydropterin + ATP = (7,8-dihydropterin-6-yl)methyl diphosphate + AMP + H(+) [RHEA:11412]

Sub-pathway: 7,8-dihydrofolate from 2-amino-4-hydroxy-6-hydroxymethyl-7,8-dihydropteridine diphosphate and 4-aminobenzoate
Step 1 of 2: dihydropteroate synthase (EC 2.5.1.15). Genes: folP (G5C66_04535, A0A6M1QVV7)
  (7,8-dihydropterin-6-yl)methyl diphosphate + 4-aminobenzoate = 7,8-dihydropteroate + diphosphate [RHEA:19949]

Not placed at a step:
Other members. Genes: folP (G5C66_00565, A0A6M1QNM4), G5C66_11815 (A0A6M1QZN5)
